A KEGG organism pathway
Organism: Citrobacter telavivensis (Prokaryotes > Bacteria > Enterobacteria > Citrobacter)
Derived from the reference map by orthology, which does not show that the pathway is active here.

## Reaction sequence 1
(1) D-Glucuronate <=> D-Fructuronate (R01482, EC 5.3.1.12). Catalysed by glucuronate isomerase: uxaC (GBC03_17780), uxaC (GBC03_27630).
(2) D-Fructuronate <=> D-Mannonate. D-Mannonate + NAD+ <=> D-Fructuronate + NADH + H+ (R02454, EC 1.1.1.57). Catalysed by fructuronate reductase: GBC03_17770.
(3) D-Mannonate <=> 2-Dehydro-3-deoxy-D-gluconate. D-Mannonate <=> 2-Dehydro-3-deoxy-D-gluconate + H2O (R05606, EC 4.2.1.8). Catalysed by mannonate dehydratase: GBC03_08325, uxuA (GBC03_13500); mannonate dehydratase: GBC03_17600, rspA (GBC03_17785).
(4) 2-Dehydro-3-deoxy-D-gluconate <=> 2-Dehydro-3-deoxy-6-phospho-D-gluconate. ATP + 2-Dehydro-3-deoxy-D-gluconate <=> ADP + 2-Dehydro-3-deoxy-6-phospho-D-gluconate (R01541, EC 2.7.1.45). Catalysed by 2-dehydro-3-deoxygluconokinase: GBC03_03265, GBC03_03440.
(5) 2-Dehydro-3-deoxy-6-phospho-D-gluconate <=> Pyruvate + D-Glyceraldehyde 3-phosphate. 2-Dehydro-3-deoxy-6-phospho-D-gluconate <=> D-Glyceraldehyde 3-phosphate + Pyruvate (R05605, EC 4.1.2.14). Catalysed by 2-dehydro-3-deoxyphosphogluconate aldolase / (4S)-4-hydroxy-2-oxoglutarate aldolase: eda (GBC03_15505), eda (GBC03_20245); 2-dehydro-3-deoxy-phosphogluconate aldolase: GBC03_04045.

## Reaction sequence 2
(1) D-Galacturonate <=> D-Tagaturonate (R01983, EC 5.3.1.12). Catalysed by glucuronate isomerase: uxaC.
(2) D-Tagaturonate => D-Altronate. D-Altronate + NAD+ <=> D-Tagaturonate + NADH + H+ (R02555, EC 1.1.1.58). Catalysed by tagaturonate reductase: GBC03_17620.
(3) D-Altronate => 2-Dehydro-3-deoxy-D-gluconate. D-Altronate <=> 2-Dehydro-3-deoxy-D-gluconate + H2O (R01540, EC 4.2.1.7). Catalysed by altronate hydrolase: GBC03_27625.
(4) 2-Dehydro-3-deoxy-D-gluconate <=> 2-Dehydro-3-deoxy-6-phospho-D-gluconate. Reaction R01541 (GBC03_03265, GBC03_03440), as in step 4 of reaction sequence 1.
(5) 2-Dehydro-3-deoxy-6-phospho-D-gluconate <=> Pyruvate + D-Glyceraldehyde 3-phosphate. Reaction R05605 (eda, GBC03_04045), as in step 5 of reaction sequence 1.

## Further reactions
- UDP-glucose <=> UDP-glucuronate. UDP-glucose + H2O + 2 NAD+ <=> UDP-glucuronate + 2 NADH + 2 H+ (R00286, EC 1.1.1.22). Catalysed by UDPglucose 6-dehydrogenase: GBC03_14085.
- Xylitol <=> D-Xylulose. Xylitol + NAD+ <=> D-Xylulose + NADH + H+ (R01896, EC 1.1.1.14). Catalysed by L-iditol 2-dehydrogenase: GBC03_18955, GBC03_22310, GBC03_22330.
- D-Xylulose <=> D-Xylulose 5-phosphate. ATP + D-Xylulose <=> ADP + D-Xylulose 5-phosphate (R01639, EC 2.7.1.17). Catalysed by xylulokinase: xylB (GBC03_03505).
- Pectin => Pectate. Pectin + n H2O <=> n Methanol + Pectate (R02362, EC 3.1.1.11). Catalysed by pectinesterase: GBC03_21755.
- D-Glucose 1-phosphate => UDP-glucose. UTP + D-Glucose 1-phosphate <=> Diphosphate + UDP-glucose (R00289, EC 2.7.7.9). Catalysed by UTP--glucose-1-phosphate uridylyltransferase: galF (GBC03_14015), galU (GBC03_16275).
- L-Gulonate <=> D-Fructuronate. L-Gulonate + NAD+ <=> D-Fructuronate + NADH + H+ (R10848, EC 1.1.1.380). Catalysed by L-gulonate 5-dehydrogenase: GBC03_17795.
- 3-Dehydro-L-gulonate => 3-Dehydro-L-gulonate 6-phosphate. 3-Dehydro-L-gulonate + ATP <=> 3-Dehydro-L-gulonate 6-phosphate + ADP (R07127, EC 2.7.1.53). Catalysed by L-xylulokinase: GBC03_06010.
- L-Xylulose <=> L-Xylulose 5-phosphate. ATP + L-Xylulose <=> ADP + L-Xylulose 5-phosphate (R01901, EC 2.7.1.53). Catalysed by L-xylulokinase: GBC03_06010.
- L-Xylulose <=> L-Xylulose 1-phosphate. ATP + L-Xylulose <=> ADP + L-Xylulose 1-phosphate (R01902, EC 2.7.1.5). Catalysed by rhamnulokinase: rhaB (GBC03_05450).
- L-Xylulose 1-phosphate <=> Glycerone phosphate + Glycolaldehyde (R01785, EC 4.1.2.19). Catalysed by rhamnulose-1-phosphate aldolase: rhaD (GBC03_05440).
- D-Xylonate <=> 2-Dehydro-3-deoxy-D-xylonate. D-Xylonate <=> 2-Dehydro-3-deoxy-D-xylonate + H2O (R02429, EC 4.2.1.82). Catalysed by xylonate dehydratase: GBC03_08095, GBC03_20500.
- 2-Dehydro-3-deoxy-D-xylonate <=> Pyruvate. 2-Dehydro-3-deoxy-D-xylonate <=> Pyruvate + Glycolaldehyde (R01782, EC 4.1.2.28). Catalysed by 2-dehydro-3-deoxy-D-pentonate aldolase: GBC03_02790, GBC03_05480, GBC03_20370, GBC03_20495.
- D-Xylose <=> D-Xylulose (R01432, EC 5.3.1.5). Catalysed by xylose isomerase: xylA (GBC03_03510).
- 5-Dehydro-4-deoxy-D-glucuronate <=> (4S)-4,6-Dihydroxy-2,5-dioxohexanoate (R04383, EC 5.3.1.17). Catalysed by 4-deoxy-L-threo-5-hexosulose-uronate ketol-isomerase: kduI (GBC03_09375).
- 4-Deoxy-L-threo-hex-4-enopyranuronate <=> 5-Dehydro-4-deoxy-D-glucuronate (R13196, EC 4.2.99.25). Catalysed by unsaturated pyranuronate lyase: GBC03_09385.
- 2-Dehydro-3-deoxy-D-gluconate <=> (4S)-4,6-Dihydroxy-2,5-dioxohexanoate. 2-Dehydro-3-deoxy-D-gluconate + NAD+ <=> (4S)-4,6-Dihydroxy-2,5-dioxohexanoate + NADH + H+ (R01542, EC 1.1.1.127). Catalysed by 2-dehydro-3-deoxy-D-gluconate 5-dehydrogenase: kduD (GBC03_09380), kduD (GBC03_18705).
- D-Ribulose 5-phosphate <=> D-Xylulose 5-phosphate (R01529, EC 5.1.3.1). Catalysed by ribulose-phosphate 3-epimerase: GBC03_02560, GBC03_08045.
- D-Arabinose <=> D-Ribulose (R01577, EC 5.3.1.3). Catalysed by L-fucose/D-arabinose isomerase: fucI (GBC03_09600).
- D-Ribulose <=> D-Ribulose 5-phosphate. ATP + D-Ribulose <=> ADP + D-Ribulose 5-phosphate (R01526, EC 2.7.1.16, 2.7.1.47). Catalysed by L-ribulokinase: araB (GBC03_25525); D-ribulokinase: GBC03_11335.
- D-Ribulose => D-Ribulose 1-phosphate. ATP + D-Ribulose <=> ADP + D-Ribulose 1-phosphate (R12695, EC 2.7.1.51). Catalysed by L-fuculokinase: fucK (GBC03_09595).
- D-Ribulose 1-phosphate <=> Glycerone phosphate + Glycolaldehyde (R12696, EC 4.1.2.17). Catalysed by L-fuculose-phosphate aldolase: fucA (GBC03_09625).
- L-Arabinose <=> L-Ribulose (R01761, EC 5.3.1.4). Catalysed by L-arabinose isomerase: araA (GBC03_25530).
- L-Ribulose <=> L-Ribulose 5-phosphate. ATP + L-Ribulose <=> ADP + L-Ribulose 5-phosphate (R02439, EC 2.7.1.16). Catalysed by L-ribulokinase: araB.
- L-Ribulose 5-phosphate <=> L-Xylulose 5-phosphate (R03244, EC 5.1.3.22). Catalysed by L-ribulose-5-phosphate 3-epimerase: GBC03_06005.
- L-Ribulose 5-phosphate <=> D-Xylulose 5-phosphate (R05850, EC 5.1.3.4). Catalysed by L-ribulose-5-phosphate 4-epimerase: GBC03_04675, araD (GBC03_05975), araD (GBC03_25535).

This pathway is Pentose and glucuronate interconversions - Citrobacter telavivensis.
KEGG pathway ctel00040
Class: Metabolism > Carbohydrate metabolism

## Modules complete in this genome
- Glucuronate degradation, glucuronate => pyruvate + glyceraldehyde-3P (M00061)
- Galacturonate degradation, bacteria, galacturonate => pyruvate + glyceraldehyde-3P (M00631)
